Cell Envelope Biosynthesis in Novispirillum itersonii subsp itersonii ATCC 12639
Subsystem of EMBL GEMs Novispirillum itersonii subsp itersonii ATCC 12639, a genome-scale metabolic model of Novispirillum itersonii subsp itersonii ATCC 12639. It holds 98 reactions and 43 genes.
The model file names no subsystems; reactions are grouped by the subsystem or pathway that their identifiers have in BiGG, VMH, KEGG or MetaCyc, so a group may be only a fragment of its pathway.

1. 3-oxoacyl-[acyl-carrier-protein] reductase (n-C4:0), EC 1.1.1.100
   Acetoacetyl-ACP + H+ + NADPH ⇌ (3R)-3-Hydroxyacyl-[acyl-carrier protein] + NADP+  (cytosol)
   Genes: WP_019644009.1 or WP_019644299.1 or WP_019644484.1 or WP_019645282.1 or WP_026345319.1 or WP_081628618.1

2. 3-hydroxyacyl-[acyl-carrier-protein] dehydratase (n-C4:0), EC 4.2.1.58
   (3R)-3-Hydroxyacyl-[acyl-carrier protein] → But-2-enoyl-[acyl-carrier protein] + H2O  (cytosol)
   Genes: WP_019643944.1 or WP_019646923.1

3. Enoyl-[acyl-carrier-protein] reductase (NADH) (n-C4:0), EC 2.3.1.-
   But-2-enoyl-[acyl-carrier protein] + H+ + NADH → Butyryl-ACP (n-C4:0ACP) + NAD+  (cytosol)
   Genes: WP_019643742.1

4. 3-oxoacyl-[acyl-carrier-protein] synthase (n-C6:0), EC 2.3.1.86
   Butyryl-ACP (n-C4:0ACP) + H+ + Malonyl-[acyl-carrier protein] → 3-Oxohexanoyl-[acyl-carrier protein] + Acyl carrier protein + CO2  (cytosol)
   Genes: WP_019643835.1 or WP_026345045.1

5. 3-oxoacyl-[acyl-carrier-protein] reductase (n-C6:0), EC 2.3.1.86
   3-Oxohexanoyl-[acyl-carrier protein] + H+ + NADPH ⇌ (R)-3-Hydroxyhexanoyl-[acyl-carrier protein] + NADP+  (cytosol)
   Genes: WP_019644009.1 or WP_019644299.1 or WP_019644484.1 or WP_019645282.1 or WP_026345319.1 or WP_081628618.1

6. 3-hydroxyacyl-[acyl-carrier-protein] dehydratase (n-C6:0), EC 4.2.1.59
   (R)-3-Hydroxyhexanoyl-[acyl-carrier protein] → H2O + Trans-Hex-2-enoyl-[acyl-carrier protein]  (cytosol)
   Genes: WP_019643944.1 or WP_019646923.1

7. Enoyl-[acyl-carrier-protein] reductase (NADH) (n-C6:0), EC 2.3.1.-
   H+ + NADH + Trans-Hex-2-enoyl-[acyl-carrier protein] → Hexanoyl-ACP (n-C6:0ACP) + NAD+  (cytosol)
   Genes: WP_019643742.1

8. 3-oxoacyl-[acyl-carrier-protein] synthase (n-C8:0), EC 2.3.1.86
   H+ + Hexanoyl-ACP (n-C6:0ACP) + Malonyl-[acyl-carrier protein] → 3-Oxooctanoyl-[acyl-carrier protein] + Acyl carrier protein + CO2  (cytosol)
   Genes: WP_019643835.1 or WP_026345045.1

9. 3-oxoacyl-[acyl-carrier-protein] reductase (n-C8:0), EC 2.3.1.86
   3-Oxooctanoyl-[acyl-carrier protein] + H+ + NADPH ⇌ (R)-3-Hydroxyoctanoyl-[acyl-carrier protein] + NADP+  (cytosol)
   Genes: WP_019644009.1 or WP_019644299.1 or WP_019644484.1 or WP_019645282.1 or WP_026345319.1 or WP_081628618.1

10. 3-hydroxyacyl-[acyl-carrier-protein] dehydratase (n-C8:0), EC 4.2.1.59
   (R)-3-Hydroxyoctanoyl-[acyl-carrier protein] → H2O + Trans-Oct-2-enoyl-[acyl-carrier protein]  (cytosol)
   Genes: WP_019643944.1 or WP_019646923.1

11. Enoyl-[acyl-carrier-protein] reductase (NADH) (n-C8:0), EC 2.3.1.-
   H+ + NADH + Trans-Oct-2-enoyl-[acyl-carrier protein] → NAD+ + Octanoyl-ACP (n-C8:0ACP)  (cytosol)
   Genes: WP_019643742.1

12. 3-oxoacyl-[acyl-carrier-protein] synthase (n-C10:0), EC 2.3.1.86
   H+ + Malonyl-[acyl-carrier protein] + Octanoyl-ACP (n-C8:0ACP) → 3-Oxodecanoyl-[acyl-carrier protein] + Acyl carrier protein + CO2  (cytosol)
   Genes: WP_019643835.1 or WP_026345045.1

13. 3-oxoacyl-[acyl-carrier-protein] reductase (n-C10:0), EC 2.3.1.86
   3-Oxodecanoyl-[acyl-carrier protein] + H+ + NADPH ⇌ (R)-3-Hydroxydecanoyl-[acyl-carrier protein] + NADP+  (cytosol)
   Genes: WP_019644009.1 or WP_019644299.1 or WP_019644484.1 or WP_019645282.1 or WP_026345319.1 or WP_081628618.1

14. 3-hydroxyacyl-[acyl-carrier-protein] dehydratase (n-C10:0), EC 4.2.1.59
   (R)-3-Hydroxydecanoyl-[acyl-carrier protein] → H2O + Trans-Dec-2-enoyl-[acyl-carrier protein]  (cytosol)
   Genes: WP_019643944.1 or WP_019646923.1

15. Enoyl-[acyl-carrier-protein] reductase (NADH) (n-C10:0), EC 2.3.1.-
   H+ + NADH + Trans-Dec-2-enoyl-[acyl-carrier protein] → Decanoyl-ACP (n-C10:0ACP) + NAD+  (cytosol)
   Genes: WP_019643742.1

16. 3-oxoacyl-[acyl-carrier-protein] synthase (n-C12:0), EC 2.3.1.86
   Decanoyl-ACP (n-C10:0ACP) + H+ + Malonyl-[acyl-carrier protein] → 3-Oxododecanoyl-[acyl-carrier protein] + Acyl carrier protein + CO2  (cytosol)
   Genes: WP_019643835.1 or WP_026345045.1

17. 3-oxoacyl-[acyl-carrier-protein] reductase (n-C12:0), EC 2.3.1.86
   3-Oxododecanoyl-[acyl-carrier protein] + H+ + NADPH ⇌ (R)-3-Hydroxydodecanoyl-[acyl-carrier protein] + NADP+  (cytosol)
   Genes: WP_019644009.1 or WP_019644299.1 or WP_019644484.1 or WP_019645282.1 or WP_026345319.1 or WP_081628618.1

18. 3-hydroxyacyl-[acyl-carrier-protein] dehydratase (n-C12:0), EC 4.2.1.59
   (R)-3-Hydroxydodecanoyl-[acyl-carrier protein] → H2O + Trans-Dodec-2-enoyl-[acyl-carrier protein]  (cytosol)
   Genes: WP_019643944.1 or WP_019646923.1

19. Enoyl-[acyl-carrier-protein] reductase (NADH) (n-C12:0), EC 2.3.1.-
   H+ + NADH + Trans-Dodec-2-enoyl-[acyl-carrier protein] → Dodecanoyl-ACP (n-C12:0ACP) + NAD+  (cytosol)
   Genes: WP_019643742.1

20. 3-oxoacyl-[acyl-carrier-protein] synthase (n-C14:0), EC 2.3.1.86
   Dodecanoyl-ACP (n-C12:0ACP) + H+ + Malonyl-[acyl-carrier protein] → 3-Oxotetradecanoyl-[acyl-carrier protein] + Acyl carrier protein + CO2  (cytosol)
   Genes: WP_019643835.1 or WP_026345045.1

21. 3-oxoacyl-[acyl-carrier-protein] reductase (n-C14:0), EC 2.3.1.86
   3-Oxotetradecanoyl-[acyl-carrier protein] + H+ + NADPH ⇌ (R)-3-Hydroxytetradecanoyl-[acyl-carrier protein] + NADP+  (cytosol)
   Genes: WP_019644009.1 or WP_019644299.1 or WP_019644484.1 or WP_019645282.1 or WP_026345319.1 or WP_081628618.1

22. 3-hydroxyacyl-[acyl-carrier-protein] dehydratase (n-C14:0), EC 4.2.1.59
   (R)-3-Hydroxytetradecanoyl-[acyl-carrier protein] → H2O + Trans-Tetradec-2-enoyl-[acyl-carrier protein]  (cytosol)
   Genes: WP_019643944.1 or WP_019646923.1

23. Enoyl-[acyl-carrier-protein] reductase (NADH) (n-C14:0), EC 2.3.1.-
   H+ + NADH + Trans-Tetradec-2-enoyl-[acyl-carrier protein] → Myristoyl-ACP (n-C14:0ACP) + NAD+  (cytosol)
   Genes: WP_019643742.1

24. 3-oxoacyl-[acyl-carrier-protein] synthase (n-C16:0), EC 2.3.1.86
   H+ + Malonyl-[acyl-carrier protein] + Myristoyl-ACP (n-C14:0ACP) → 3-Oxohexadecanoyl-[acyl-carrier protein] + Acyl carrier protein + CO2  (cytosol)
   Genes: WP_019643835.1 or WP_026345045.1

25. 3-oxoacyl-[acyl-carrier-protein] reductase (n-C16:0), EC 2.3.1.86
   3-Oxohexadecanoyl-[acyl-carrier protein] + H+ + NADPH ⇌ R-3-hydroxypalmitoyl-[acyl-carrier protein] + NADP+  (cytosol)
   Genes: WP_019644009.1 or WP_019644299.1 or WP_019644484.1 or WP_019645282.1 or WP_026345319.1 or WP_081628618.1

26. 3-hydroxyacyl-[acyl-carrier-protein] dehydratase (n-C16:0), EC 4.2.1.59
   R-3-hydroxypalmitoyl-[acyl-carrier protein] → H2O + Trans-Hexadec-2-enoyl-[acyl-carrier protein]  (cytosol)
   Genes: WP_019643944.1 or WP_019646923.1

27. Enoyl-[acyl-carrier-protein] reductase (NADH) (n-C16:0), EC 1.3.1.9
   H+ + NADH + Trans-Hexadec-2-enoyl-[acyl-carrier protein] → NAD+ + Palmitoyl-ACP (n-C16:0ACP)  (cytosol)
   Genes: WP_019643742.1

28. 3-oxoacyl-[acyl-carrier-protein] synthase (n-C18:0), EC 2.3.1.41
   H+ + Malonyl-[acyl-carrier protein] + Palmitoyl-ACP (n-C16:0ACP) → 3-Oxooctadecanoyl-[acyl-carrier protein] + Acyl carrier protein + CO2  (cytosol)
   Genes: WP_019643835.1 or WP_026345045.1

29. 3-oxoacyl-[acyl-carrier-protein] reductase (n-C18:0), EC 1.1.1.100
   3-Oxooctadecanoyl-[acyl-carrier protein] + H+ + NADPH ⇌ (R)-3-Hydroxyoctadecanoyl-[acyl-carrier protein] + NADP+  (cytosol)
   Genes: WP_019644009.1 or WP_019644299.1 or WP_019644484.1 or WP_019645282.1 or WP_026345319.1 or WP_081628618.1

30. 3-hydroxyacyl-[acyl-carrier-protein] dehydratase (n-C18:0), EC 4.2.1.61
   (R)-3-Hydroxyoctadecanoyl-[acyl-carrier protein] → H2O + Trans-octadec-2-enoyl-[acyl-carrier protein]  (cytosol)
   Genes: WP_019643944.1 or WP_019646923.1

31. Enoyl-[acyl-carrier-protein] reductase (NADH) (n-C18:0), EC 1.3.1.9
   H+ + NADH + Trans-octadec-2-enoyl-[acyl-carrier protein] → NAD+ + Octadecanoyl-ACP (n-C18:0ACP)  (cytosol)
   Genes: WP_019643742.1

32. Acyl-[acyl-carrier-protein] synthetase  (n-C18:0), EC 6.2.1.20
   Acyl carrier protein + ATP + Octadecanoate (n-C18:0) → AMP + Octadecanoyl-ACP (n-C18:0ACP) + Diphosphate  (cytosol)

33. Trans-2-decenoyl-ACP isomerase
   Trans-Dec-2-enoyl-[acyl-carrier protein] ⇌ Cis-dec-3-enoyl-[acyl-carrier protein] (n-C10:1)  (cytosol)

34. 3-oxoacyl-[acyl-carrier-protein] synthase (n-C12:1), EC 2.3.1.41
   Cis-dec-3-enoyl-[acyl-carrier protein] (n-C10:1) + H+ + Malonyl-[acyl-carrier protein] → 3-oxo-cis-dodec-5-enoyl-[acyl-carrier protein] + Acyl carrier protein + CO2  (cytosol)
   Genes: WP_019643835.1 or WP_026345045.1

35. 3-oxoacyl-[acyl-carrier-protein] reductase (n-C12:1), EC 1.1.1.100
   3-oxo-cis-dodec-5-enoyl-[acyl-carrier protein] + H+ + NADPH → (R)-3-hydroxy-cis-dodec-5-enoyl-[acyl-carrier protein] + NADP+  (cytosol)
   Genes: WP_019644009.1 or WP_019644299.1 or WP_019644484.1 or WP_019645282.1 or WP_026345319.1 or WP_081628618.1

36. 3-hydroxyacyl-[acyl-carrier-protein] dehydratase (n-C12:1), EC 4.2.1.61
   (R)-3-hydroxy-cis-dodec-5-enoyl-[acyl-carrier protein] → H2O + Trans-3-cis-5-dodecenoyl-[acyl-carrier protein]  (cytosol)
   Genes: WP_019643944.1 or WP_019646923.1

37. Enoyl-[acyl-carrier-protein] reductase (NADH) (n-C12:1), EC 1.3.1.9
   H+ + NADH + Trans-3-cis-5-dodecenoyl-[acyl-carrier protein] → Cis-dodec-5-enoyl-[acyl-carrier protein] (n-C12:1) + NAD+  (cytosol)
   Genes: WP_019643742.1

38. 3-oxoacyl-[acyl-carrier-protein] synthase (n-C14:1), EC 2.3.1.41
   Cis-dodec-5-enoyl-[acyl-carrier protein] (n-C12:1) + H+ + Malonyl-[acyl-carrier protein] → 3-oxo-cis-myristol-7-eoyl-[acyl-carrier protein] + Acyl carrier protein + CO2  (cytosol)
   Genes: WP_019643835.1 or WP_026345045.1

39. 3-oxoacyl-[acyl-carrier-protein] reductase (n-C14:1), EC 1.1.1.100
   3-oxo-cis-myristol-7-eoyl-[acyl-carrier protein] + H+ + NADPH → (R)-3-hydroxy-cis-myristol-7-eoyl-[acyl-carrier protein] + NADP+  (cytosol)
   Genes: WP_019644009.1 or WP_019644299.1 or WP_019644484.1 or WP_019645282.1 or WP_026345319.1 or WP_081628618.1

40. 3-hydroxyacyl-[acyl-carrier-protein] dehydratase (n-C14:1), EC 4.2.1.61
   (R)-3-hydroxy-cis-myristol-7-eoyl-[acyl-carrier protein] → H2O + Trans-3-cis-7-myristoleoyl-[acyl-carrier protein]  (cytosol)
   Genes: WP_019643944.1 or WP_019646923.1

41. Enoyl-[acyl-carrier-protein] reductase (NADH) (n-C14:1), EC 1.3.1.9
   H+ + NADH + Trans-3-cis-7-myristoleoyl-[acyl-carrier protein] → NAD+ + Cis-tetradec-7-enoyl-[acyl-carrier protein] (n-C14:1)  (cytosol)
   Genes: WP_019643742.1

42. 3-oxoacyl-[acyl-carrier-protein] synthase (n-C16:1), EC 2.3.1.41
   H+ + Malonyl-[acyl-carrier protein] + Cis-tetradec-7-enoyl-[acyl-carrier protein] (n-C14:1) → 3-oxo-cis-palm-9-eoyl-[acyl-carrier protein] + Acyl carrier protein + CO2  (cytosol)
   Genes: WP_019643835.1 or WP_026345045.1

43. 3-oxoacyl-[acyl-carrier-protein] reductase (n-C16:1), EC 1.1.1.100
   3-oxo-cis-palm-9-eoyl-[acyl-carrier protein] + H+ + NADPH → (R)-3-hydroxy-cis-palm-9-eoyl-[acyl-carrier protein] + NADP+  (cytosol)
   Genes: WP_019644009.1 or WP_019644299.1 or WP_019644484.1 or WP_019645282.1 or WP_026345319.1 or WP_081628618.1

44. 3-hydroxyacyl-[acyl-carrier-protein] dehydratase (n-C16:1), EC 4.2.1.61
   (R)-3-hydroxy-cis-palm-9-eoyl-[acyl-carrier protein] → H2O + Trans-3-cis-9-palmitoleoyl-[acyl-carrier protein]  (cytosol)
   Genes: WP_019643944.1 or WP_019646923.1

45. Enoyl-[acyl-carrier-protein] reductase (NADH) (n-C16:1), EC 1.3.1.9
   H+ + NADH + Trans-3-cis-9-palmitoleoyl-[acyl-carrier protein] → Cis-hexadec-9-enoyl-[acyl-carrier protein] (n-C16:1) + NAD+  (cytosol)
   Genes: WP_019643742.1

46. 3-oxoacyl-[acyl-carrier-protein] synthase (n-C18:1), EC 2.3.1.179
   H+ + Cis-hexadec-9-enoyl-[acyl-carrier protein] (n-C16:1) + Malonyl-[acyl-carrier protein] → 3-oxo-cis-vacc-11-enoyl-[acyl-carrier protein] + Acyl carrier protein + CO2  (cytosol)
   Genes: WP_019643835.1 or WP_026345045.1

47. 3-oxoacyl-[acyl-carrier-protein] reductase (n-C18:1), EC 1.1.1.100
   3-oxo-cis-vacc-11-enoyl-[acyl-carrier protein] + H+ + NADPH → (R)-3-hydroxy-cis-vacc-11-enoyl-[acyl-carrier protein] + NADP+  (cytosol)
   Genes: WP_019644009.1 or WP_019644299.1 or WP_019644484.1 or WP_019645282.1 or WP_026345319.1 or WP_081628618.1

48. 3-hydroxyacyl-[acyl-carrier-protein] dehydratase (n-C18:1), EC 4.2.1.61
   (R)-3-hydroxy-cis-vacc-11-enoyl-[acyl-carrier protein] → H2O + Trans-3-cis-11-vacceoyl-[acyl-carrier protein]  (cytosol)
   Genes: WP_019643944.1 or WP_019646923.1

49. Enoyl-[acyl-carrier-protein] reductase (NADH) (n-C18:1), EC 1.3.1.9
   H+ + NADH + Trans-3-cis-11-vacceoyl-[acyl-carrier protein] → NAD+ + Cis-octadec-11-enoyl-[acyl-carrier protein] (n-C18:1)  (cytosol)
   Genes: WP_019643742.1

50. D-alanine-D-alanine ligase (reversible), EC 6.3.2.4
   2 D-Alanine + ATP ⇌ ADP + D-Alanyl-D-alanine + H+ + Phosphate  (cytosol)
   Genes: WP_019645258.1

51. UDP-N-acetylmuramoyl-L-alanyl-D-glutamyl-meso-2,6-diaminopimeloyl-D-alanyl-D-alanine synthetase, EC 6.3.2.10
   D-Alanyl-D-alanine + ATP + UDP-N-acetylmuramoyl-L-alanyl-D-gamma-glutamyl-meso-2,6-diaminopimelate → ADP + H+ + Phosphate + UDP-N-acetylmuramoyl-L-alanyl-D-glutamyl-meso-2,6-diaminopimeloyl-D-alanyl-D-alanine  (cytosol)
   Genes: WP_019645251.1

52. Phospho-N-acetylmuramoyl-pentapeptide-transferase (meso-2,6-diaminopimelate), EC 2.7.8.13
   Undecaprenyl phosphate + UDP-N-acetylmuramoyl-L-alanyl-D-glutamyl-meso-2,6-diaminopimeloyl-D-alanyl-D-alanine → Undecaprenyl-diphospho-N-acetylmuramoyl-L-alanyl-D-glutamyl-meso-2,6-diaminopimeloyl-D-alanyl-D-alanine + UMP  (cytosol)
   Genes: WP_019645252.1

53. UDP-N-acetylglucosamine-N-acetylmuramyl-(pentapeptide)pyrophosphoryl-undecaprenol N-acetylglucosamine transferase, EC 2.4.1.227
   UDP-N-acetyl-D-glucosamine + Undecaprenyl-diphospho-N-acetylmuramoyl-L-alanyl-D-glutamyl-meso-2,6-diaminopimeloyl-D-alanyl-D-alanine → H+ + Undecaprenyl-diphospho-N-acetylmuramoyl-(N-acetylglucosamine)-L-ala-D-glu-meso-2,6-diaminopimeloyl-D-ala-D-ala + UDP  (cytosol)
   Genes: WP_019645255.1

54. Ethanolamine ammonia-lyase, EC 4.3.1.7
   Ethanolamine → Acetaldehyde + Ammonium  (cytosol)
   Genes: WP_019644863.1 and WP_081628494.1

55. Fatty-acid-CoA ligase (decanoate transport via vectoral Co-A coupling)
   ATP [cytosol] + CoA [cytosol] + Decanoate (n-C10:0) [periplasm] + H+ [periplasm] → AMP [cytosol] + Decanoyl-CoA (n-C10:0CoA) [cytosol] + H+ [cytosol] + Diphosphate [cytosol]
   Genes: WP_019643994.1 or WP_019645290.1 or WP_019645321.1 or WP_019646650.1

56. Fatty-acid-CoA ligase (dodecanoate transport via vectoral Co-A coupling)
   ATP [cytosol] + CoA [cytosol] + Dodecanoate (n-C12:0) [periplasm] + H+ [periplasm] → AMP [cytosol] + Dodecanoyl-CoA (n-C12:0CoA) [cytosol] + H+ [cytosol] + Diphosphate [cytosol]
   Genes: WP_019643994.1 or WP_019645290.1 or WP_019645321.1 or WP_019646650.1

57. Fatty-acid-CoA ligase (tetradecanoate transport via vectoral Co-A coupling)
   ATP [cytosol] + CoA [cytosol] + H+ [periplasm] + Tetradecanoate (n-C14:0) [periplasm] → AMP [cytosol] + H+ [cytosol] + Diphosphate [cytosol] + Tetradecanoyl-CoA (n-C14:0CoA) [cytosol]
   Genes: WP_019643994.1 or WP_019645290.1 or WP_019645321.1 or WP_019646650.1

58. Fatty-acid-CoA thioesterase (tetradecanoate), EC 3.1.2.2
   H2O + Tetradecanoyl-CoA (n-C14:0CoA) → CoA + H+ + Tetradecanoate (n-C14:0)  (cytosol)
   Genes: WP_019644788.1

59. Fatty-acid-CoA ligase (tetradecenoate transport via vectoral Co-A coupling)
   ATP [cytosol] + CoA [cytosol] + H+ [periplasm] + Tetradecenoate (n-C14:1) [periplasm] → AMP [cytosol] + H+ [cytosol] + Diphosphate [cytosol] + Tetradecenoyl-CoA (n-C14:1CoA) [cytosol]
   Genes: WP_019643994.1 or WP_019645321.1 or WP_019646650.1

60. Fatty-acid-CoA ligase (hexadecanoate transport via vectoral Co-A coupling)
   ATP [cytosol] + CoA [cytosol] + H+ [periplasm] + Hexadecanoate (n-C16:0) [periplasm] → AMP [cytosol] + H+ [cytosol] + Palmitoyl-CoA (n-C16:0CoA) [cytosol] + Diphosphate [cytosol]
   Genes: WP_019643994.1 or WP_019645290.1 or WP_019645321.1 or WP_019646650.1

61. Fatty-acid-CoA thioesterase (hexadecanoate), EC 3.1.2.22
   H2O + Palmitoyl-CoA (n-C16:0CoA) → CoA + H+ + Hexadecanoate (n-C16:0)  (cytosol)
   Genes: WP_019644788.1

62. Fatty-acid-CoA ligase (hexadecenoate transport via vectoral Co-A coupling)
   ATP [cytosol] + CoA [cytosol] + H+ [periplasm] + Hexadecenoate (n-C16:1) [periplasm] → AMP [cytosol] + H+ [cytosol] + Hexadecenoyl-CoA (n-C16:1CoA) [cytosol] + Diphosphate [cytosol]
   Genes: WP_019643994.1 or WP_019645321.1 or WP_019646650.1

63. Fatty-acid-CoA thioesterase (hexadecenoate)
   H2O + Hexadecenoyl-CoA (n-C16:1CoA) → CoA + H+ + Hexadecenoate (n-C16:1)  (cytosol)
   Genes: WP_019644788.1

64. Fatty-acid-CoA ligase (octadecanoate transport via vectoral Co-A coupling)
   ATP [cytosol] + CoA [cytosol] + H+ [periplasm] + Octadecanoate (n-C18:0) [periplasm] → AMP [cytosol] + H+ [cytosol] + Diphosphate [cytosol] + Stearoyl-CoA (n-C18:0CoA) [cytosol]
   Genes: WP_019643994.1 or WP_019645321.1 or WP_019646650.1

65. Fatty-acid-CoA ligase (octadecenoate transport via vectoral Co-A coupling)
   ATP [cytosol] + CoA [cytosol] + H+ [periplasm] + Octadecenoate (n-C18:1) [periplasm] → AMP [cytosol] + H+ [cytosol] + Octadecenoyl-CoA (n-C18:1CoA) [cytosol] + Diphosphate [cytosol]
   Genes: WP_019643994.1 or WP_019645321.1 or WP_019646650.1

66. Fatty-acid-CoA ligase (hexanoate transport via vectoral Co-A coupling)
   ATP [cytosol] + CoA [cytosol] + H+ [periplasm] + Hexanoate (n-C6:0) [periplasm] → AMP [cytosol] + H+ [cytosol] + Hexanoyl-CoA (n-C6:0CoA) [cytosol] + Diphosphate [cytosol]
   Genes: WP_019643994.1 or WP_019645290.1 or WP_019645321.1 or WP_019646650.1

67. Fatty-acid-CoA ligase (octanoate transport via vectoral Co-A coupling)
   ATP [cytosol] + CoA [cytosol] + H+ [periplasm] + Octanoate (n-C8:0) [periplasm] → AMP [cytosol] + H+ [cytosol] + Octanoyl-CoA (n-C8:0CoA) [cytosol] + Diphosphate [cytosol]
   Genes: WP_019643994.1 or WP_019645290.1 or WP_019645321.1 or WP_019646650.1

68. Glucosamine-1-phosphate N-acetyltransferase, EC 2.3.1.157
   Acetyl-CoA + D-Glucosamine 1-phosphate → N-Acetyl-D-glucosamine 1-phosphate + CoA + H+  (cytosol)
   Genes: WP_019646119.1

69. UDP-N-acetylglucosamine diphosphorylase, EC 2.7.7.23
   N-Acetyl-D-glucosamine 1-phosphate + H+ + UTP → Diphosphate + UDP-N-acetyl-D-glucosamine  (cytosol)
   Genes: WP_019646119.1

70. UDP-N-acetylglucosamine 1-carboxyvinyltransferase, EC 2.5.1.7
   Phosphoenolpyruvate + UDP-N-acetyl-D-glucosamine → Phosphate + UDP-N-acetyl-3-O-(1-carboxyvinyl)-D-glucosamine  (cytosol)
   Genes: WP_019645846.1

71. UDP-N-acetylenolpyruvoylglucosamine reductase, EC 1.3.1.98
   H+ + NADPH + UDP-N-acetyl-3-O-(1-carboxyvinyl)-D-glucosamine → NADP+ + UDP-N-acetylmuramate  (cytosol)
   Genes: WP_019645257.1

72. UDP-N-acetylmuramoyl-L-alanine synthetase, EC 6.3.2.8
   L-Alanine + ATP + UDP-N-acetylmuramate → ADP + H+ + Phosphate + UDP-N-acetylmuramoyl-L-alanine  (cytosol)
   Genes: WP_019645256.1

73. UDP-N-acetylmuramoyl-L-alanyl-D-glutamate synthetase, EC 6.3.2.9
   ATP + D-Glutamate + UDP-N-acetylmuramoyl-L-alanine → ADP + H+ + Phosphate + UDP-N-acetylmuramoyl-L-alanyl-D-glutamate  (cytosol)
   Genes: WP_019645253.1

74. UDP-N-acetylmuramoyl-L-alanyl-D-glutamyl-meso-2,6-diaminopimelate synthetase, EC 6.3.2.13
   Meso-2,6-Diaminoheptanedioate + ATP + UDP-N-acetylmuramoyl-L-alanyl-D-glutamate → ADP + H+ + Phosphate + UDP-N-acetylmuramoyl-L-alanyl-D-gamma-glutamyl-meso-2,6-diaminopimelate  (cytosol)
   Genes: WP_019645250.1

75. Alpha-D-glucose cytidylyltransferase, EC 2.7.7.33
   CTP + D-Glucose 1-phosphate + H+ ⇌ Diphosphate + CDP-glucose  (cytosol)

76. CDP glucose 4 6 dehydratase, EC 4.2.1.45
   CDP-glucose → H2O + CDP-4-dehydro-6-deoxy-D-glucose  (cytosol)

77. CDP 4 dehydro 6 deoxyglucose reductase
   H+ + NADH + CDP-4-dehydro-6-deoxy-D-glucose → H2O + NAD+ + CDP-4-dehydro-3-6-dideoxy-D-glucose  (cytosol)

78. CDP abequose synthase
   H+ + NADH + CDP-4-dehydro-3-6-dideoxy-D-glucose → NAD+ + CDP-abequose  (cytosol)

79. Glucose-1-phosphate thymidylyltransferase, EC 2.7.7.24
   DTTP + D-Glucose 1-phosphate + H+ → DTDPglucose + Diphosphate  (cytosol)
   Genes: WP_026345419.1

80. DTDPglucose 4,6-dehydratase, EC 4.2.1.46
   DTDPglucose → DTDP-4-dehydro-6-deoxy-D-glucose + H2O  (cytosol)
   Genes: WP_019646456.1 or WP_019646556.1

81. DTDP-4-dehydrorhamnose 3,5-epimerase, EC 5.1.3.13
   DTDP-4-dehydro-6-deoxy-D-glucose → DTDP-4-dehydro-6-deoxy-L-mannose  (cytosol)

82. DTDP-4-dehydrorhamnose reductase, EC 1.1.1.133
   DTDP-4-dehydro-6-deoxy-L-mannose + H+ + NADPH → DTDP-L-rhamnose + NADP+  (cytosol)

83. UTP-glucose-1-phosphate uridylyltransferase (irreversible), EC 2.7.7.9
   D-Glucose 1-phosphate + H+ + UTP → Diphosphate + UDPglucose  (cytosol)
   Genes: WP_026345130.1

84. UDPglucose 6-dehydrogenase, EC 1.1.1.22
   H2O + 2 NAD+ + UDPglucose → 3 H+ + 2 NADH + UDP-D-glucuronate  (cytosol)
   Genes: WP_026345131.1

85. Glutamine-fructose-6-phosphate transaminase, EC 2.6.1.16
   D-Fructose 6-phosphate + L-Glutamine → D-Glucosamine 6-phosphate + L-Glutamate  (cytosol)
   Genes: WP_019646120.1

86. Phosphoglucosamine mutase, EC 5.4.2.10
   D-Glucosamine 1-phosphate ⇌ D-Glucosamine 6-phosphate  (cytosol)
   Genes: WP_019644751.1

87. Glutamate racemase, EC 5.1.1.3
   D-Glutamate ⇌ L-Glutamate  (cytosol)
   Genes: WP_081628479.1

88. Mannose-1-phosphate guanylyltransferase (GDP), EC 2.7.7.22
   GDP + H+ + D-Mannose 1-phosphate → GDP-D-mannose + Phosphate  (cytosol)
   Genes: WP_019645055.1

89. Murein D,D-carboxypeptidase (murein5px4p) (periplasm), EC 3.4.16.4
   H2O + Two disacharide linked murein units, pentapeptide crosslinked tetrapeptide (A2pm->D-ala) (middle of chain) → D-Alanine + Two disacharide linked murein units, tetrapeptide corsslinked tetrapeptide (A2pm->D-ala) (middle of chain)  (extracellular space)
   Genes: WP_019646689.1

90. Murein D,D-carboxypeptidase (murein5px4px4p) (periplasm), EC 3.4.16.4
   H2O + Three disacharide linked murein units (pentapeptide crosslinked tetrapeptide (A2pm->D-ala) tetrapeptide corsslinked tetrapeptide (A2pm->D-ala)) (middle of chain) → D-Alanine + Three disacharide linked murein units (tetrapeptide crosslinked tetrapeptide (A2pm->D-ala) & tetrapeptide corsslinked tetrapeptide (A2pm->D-ala)) (middle of chain)  (extracellular space)
   Genes: WP_019646689.1

91. Murein D,D-carboxypeptidase (murein5p5p) (periplasm), EC 3.4.16.4
   H2O + Two linked disacharide pentapeptide murein units (uncrosslinked, middle of chain) → D-Alanine + Two linked disacharide pentapeptide and tetrapeptide murein units (uncrosslinked, middle of chain)  (extracellular space)
   Genes: WP_019646689.1

92. Murein D,D-carboxypeptidase (murein5p4p) (periplasm), EC 3.4.16.4
   H2O + Two linked disacharide pentapeptide and tetrapeptide murein units (uncrosslinked, middle of chain) → D-Alanine + Two linked disacharide tetrapeptide murein units (uncrosslinked, middle of chain)  (extracellular space)
   Genes: WP_019646689.1

93. Murein D,D-carboxypeptidase (murein5p3p) (periplasm), EC 3.4.16.4
   H2O + Two linked disacharide pentapeptide and tripeptide murein units (uncrosslinked, middle of chain) → D-Alanine + Two linked disacharide tetrapeptide and tripeptide murein units (uncrosslinked, middle of chain)  (extracellular space)
   Genes: WP_019646689.1

94. Myo-inositol 1-phosphatase, EC 3.1.3.25
   H2O + 1D-myo-Inositol 1-phosphate → Myo-Inositol + Phosphate  (cytosol)
   Genes: WP_019643765.1 or WP_019645310.1 or WP_019645532.1

95. O-antigen Acetyl-Transferase
   Acetyl-CoA + Undecaprenyl diphosphate galactose-rhamnose-mannose-abequose → CoA + Undecaprenyl diphosphate galactose-rhamnose-mannose-abequose-acetyl  (cytosol)

96. Undecaprenyl-diphosphatase
   H2O + Undecaprenyl diphosphate → H+ + Phosphate + Undecaprenyl phosphate  (cytosol)
   Genes: WP_019643680.1 or WP_019646781.1

97. Undecaprenyl phosphate 4-amino-4-deoxy L-arabinose synthase
   Undecaprenyl phosphate + Uridine 5''-diphospho-{beta}-4-deoxy-4-amino-L-arabinose → Undecaprenyl phosphate-4-amino-4-deoxy-L-arabinose + UDP  (cytosol)

98. Undecaprenyl-diphosphatase (periplasm)
   H2O + Undecaprenyl diphosphate → H+ + Phosphate + Undecaprenyl phosphate  (extracellular space)
   Genes: WP_019646781.1